# Cell cycle organisation > cell cycle control > cyclin-dependent regulation > cyclin-dependent protein kinase complex > catalytic component CDKB

Organism: Secale cereale
Source: MapMan bin assignment (PLAZA 5.0)

Genes assigned to this bin (4):
GWHGASIY025348 GWHGASIY025465 GWHGASIY020270 GWHGASIY019365

Identifier: 13.1.1.2.2
Parent bin: Cell cycle organisation > cell cycle control > cyclin-dependent regulation > cyclin-dependent protein kinase complex
